# Glycolysis / Gluconeogenesis - Candidatus Liberibacter africanus
KEGG pathway lau00010
Organism: Candidatus Liberibacter africanus (Prokaryotes > Bacteria > Alphaproteobacteria > Liberibacter)
Projected from a reference pathway through KEGG orthologs, so not all of it need apply to this organism.
Class: Metabolism > Carbohydrate metabolism

Glycolysis is the process of converting glucose into pyruvate and generating small amounts of ATP (energy) and NADH (reducing power). It is a central pathway that produces important precursor metabolites: six-carbon compounds of glucose-6P and fructose-6P and three-carbon compounds of glycerone-P, glyceraldehyde-3P, glycerate-3P, phosphoenolpyruvate, and pyruvate. Acetyl-CoA, another important precursor metabolite, is produced by oxidative decarboxylation of pyruvate. When the enzyme genes of this pathway are examined in completely sequenced genomes, the reaction steps of three-carbon compounds from glycerone-P to pyruvate form a conserved core module, which is found in almost all organisms and which sometimes contains operon structures in bacterial genomes. Gluconeogenesis is a synthesis pathway of glucose from noncarbohydrate precursors. It is essentially a reversal of glycolysis with minor variations of alternative paths.

Glycolysis, core module involving three-carbon compounds (module M00002, complete in this genome):
1) Glycerone phosphate <=> D-Glyceraldehyde 3-phosphate. D-Glyceraldehyde 3-phosphate <=> Glycerone phosphate (R01015, EC 5.3.1.1). Catalysed by triosephosphate isomerase (TIM): G293_00370.
2) D-Glyceraldehyde 3-phosphate <=> 3-Phospho-D-glyceroyl phosphate. D-Glyceraldehyde 3-phosphate + Orthophosphate + NAD+ <=> 3-Phospho-D-glyceroyl phosphate + NADH + H+ (R01061, EC 1.2.1.12). Catalysed by glyceraldehyde 3-phosphate dehydrogenase (phosphorylating): G293_03165.
3) 3-Phospho-D-glyceroyl phosphate <=> 3-Phospho-D-glycerate. ATP + 3-Phospho-D-glycerate <=> ADP + 3-Phospho-D-glyceroyl phosphate (R01512, EC 2.7.2.3). Catalysed by phosphoglycerate kinase: G293_03170.
4) 3-Phospho-D-glycerate <=> 2-Phospho-D-glycerate. 2-Phospho-D-glycerate <=> 3-Phospho-D-glycerate (R01518, EC 5.4.2.11). Catalysed by 2,3-bisphosphoglycerate-dependent phosphoglycerate mutase: G293_01055.
5) 2-Phospho-D-glycerate <=> Phosphoenolpyruvate. 2-Phospho-D-glycerate <=> Phosphoenolpyruvate + H2O (R00658, EC 4.2.1.11). Catalysed by enolase 1/2/3: G293_01460.
6) Phosphoenolpyruvate => Pyruvate. ATP + Pyruvate <=> ADP + Phosphoenolpyruvate (R00200, EC 2.7.1.40). Catalysed by pyruvate kinase: G293_02925.

Pyruvate oxidation, pyruvate => acetyl-CoA (module M00307, complete in this genome):
1) Pyruvate + Thiamin diphosphate => 2-(alpha-Hydroxyethyl)thiamine diphosphate. Pyruvate + Thiamin diphosphate <=> 2-(alpha-Hydroxyethyl)thiamine diphosphate + CO2 (R00014, EC 1.2.4.1). Catalysed by pyruvate dehydrogenase E1 component subunit alpha: G293_01470; pyruvate dehydrogenase E1 component subunit beta: G293_01475.
2) 2-(alpha-Hydroxyethyl)thiamine diphosphate + Enzyme N6-(lipoyl)lysine <=> [Dihydrolipoyllysine-residue acetyltransferase] S-acetyldihydrolipoyllysine + Thiamin diphosphate (R03270, EC 1.2.4.1). Catalysed by pyruvate dehydrogenase E1 component subunit alpha: G293_01470; pyruvate dehydrogenase E1 component subunit beta: G293_01475.
3) [Dihydrolipoyllysine-residue acetyltransferase] S-acetyldihydrolipoyllysine <=> Acetyl-CoA + Enzyme N6-(dihydrolipoyl)lysine. Acetyl-CoA + Enzyme N6-(dihydrolipoyl)lysine <=> CoA + [Dihydrolipoyllysine-residue acetyltransferase] S-acetyldihydrolipoyllysine (R02569, EC 2.3.1.12). Catalysed by pyruvate dehydrogenase E2 component (dihydrolipoyllysine-residue acetyltransferase): G293_01480.
* Alternative to steps 1-3: Pyruvate => Acetyl-CoA. Pyruvate + CoA + NAD+ <=> Acetyl-CoA + CO2 + NADH + H+ (R00209, EC 1.2.1.104). Catalysed by pyruvate dehydrogenase E1 component subunit alpha: G293_01470; pyruvate dehydrogenase E1 component subunit beta: G293_01475; dihydrolipoyl dehydrogenase: G293_01485, G293_04780; pyruvate dehydrogenase E2 component (dihydrolipoyllysine-residue acetyltransferase): G293_01480.
4) Enzyme N6-(dihydrolipoyl)lysine <=> Enzyme N6-(lipoyl)lysine. Enzyme N6-(dihydrolipoyl)lysine + NAD+ <=> Enzyme N6-(lipoyl)lysine + NADH + H+ (R07618, EC 1.8.1.4). Catalysed by dihydrolipoyl dehydrogenase: G293_01485, G293_04780.

Glycolysis (Embden-Meyerhof pathway), glucose => pyruvate (module M00001, partly present):
1) alpha-D-Glucose => alpha-D-Glucose 6-phosphate. ATP + alpha-D-Glucose <=> ADP + alpha-D-Glucose 6-phosphate (R01786, EC 2.7.1.2). Catalysed by glucokinase: glk (G293_01065).
2) alpha-D-Glucose 6-phosphate <=> D-Fructose 6-phosphate. Reaction R13199. No gene is listed for this step.
3) D-Fructose 6-phosphate => D-Fructose 1,6-bisphosphate. Reaction R00756 or R05805. No gene is listed for this step.
4) D-Fructose 1,6-bisphosphate <=> Glycerone phosphate + D-Glyceraldehyde 3-phosphate (R01068, EC 4.1.2.13). Catalysed by fructose-bisphosphate aldolase, class I: G293_03175.
5) Glycerone phosphate <=> D-Glyceraldehyde 3-phosphate. Reaction R01015 (G293_00370), as in step 1 of module M00002.
6) D-Glyceraldehyde 3-phosphate <=> 3-Phospho-D-glyceroyl phosphate. Reaction R01061 (G293_03165), as in step 2 of module M00002.
7) 3-Phospho-D-glyceroyl phosphate <=> 3-Phospho-D-glycerate. Reaction R01512 (G293_03170), as in step 3 of module M00002.
8) 3-Phospho-D-glycerate <=> 2-Phospho-D-glycerate. Reaction R01518 (G293_01055), as in step 4 of module M00002.
9) 2-Phospho-D-glycerate <=> Phosphoenolpyruvate. Reaction R00658 (G293_01460), as in step 5 of module M00002.
10) Phosphoenolpyruvate => Pyruvate. Reaction R00200 (G293_02925), as in step 6 of module M00002.

Further reactions:
* Oxaloacetate => Phosphoenolpyruvate. ATP + Oxaloacetate <=> ADP + Phosphoenolpyruvate + CO2 (R00341, EC 4.1.1.49). Catalysed by phosphoenolpyruvate carboxykinase (ATP): G293_02670.
* beta-D-Glucose => beta-D-Glucose 6-phosphate. ATP + beta-D-Glucose <=> ADP + beta-D-Glucose 6-phosphate (R01600, EC 2.7.1.2). Catalysed by glucokinase: glk.
* D-Fructose 6-phosphate <=> D-Fructose 1,6-bisphosphate. Diphosphate + D-Fructose 6-phosphate <=> Orthophosphate + D-Fructose 1,6-bisphosphate (R00764, EC 2.7.1.90). Catalysed by diphosphate-dependent phosphofructokinase: G293_00570.
* D-Glucose 1-phosphate <=> alpha-D-Glucose 6-phosphate (R00959, EC 5.4.2.2). Catalysed by phosphoglucomutase: G293_05180.

Modules complete in this genome:
* Glycolysis, core module involving three-carbon compounds (M00002)
* Pyruvate oxidation, pyruvate => acetyl-CoA (M00307)
